Organism: Kushneria konosiri. Proteins placed by automatic annotation (unreviewed entries).

Sub-pathway: L-histidine from 5-phospho-alpha-D-ribose 1-diphosphate
Step 1 of 9: ATP phosphoribosyltransferase (EC 2.4.2.17). Genes: hisG (B9G99_16285, A0A2Z2HKQ1)
  1-(5-phospho-beta-D-ribosyl)-ATP + diphosphate = 5-phospho-alpha-D-ribose 1-diphosphate + ATP [RHEA:18473]
Step 2 of 9: phosphoribosyl-ATP diphosphatase (EC 3.6.1.31). Genes: hisE (B9G99_02565, A0A2Z2H3U3)
  1-(5-phospho-beta-D-ribosyl)-ATP + H2O = 1-(5-phospho-beta-D-ribosyl)-5'-AMP + diphosphate + H(+) [RHEA:22828]
Step 3 of 9: phosphoribosyl-AMP cyclohydrolase (EC 3.5.4.19); phosphoribosyl-ATP diphosphatase (EC 3.6.1.31). Genes: hisI (B9G99_14720, A0A2Z2HAM9)
  1-(5-phospho-beta-D-ribosyl)-5'-AMP + H2O = 1-(5-phospho-beta-D-ribosyl)-5-[(5-phospho-beta-D-ribosylamino)methylideneamino]imidazole-4-carboxamide [RHEA:20049]
  1-(5-phospho-beta-D-ribosyl)-ATP + H2O = 1-(5-phospho-beta-D-ribosyl)-5'-AMP + diphosphate + H(+) [RHEA:22828]
Step 4 of 9: 1-(5-phosphoribosyl)-5-[(5-phosphoribosylamino)methylideneamino]imidazole-4-carboxamide isomerase (EC 5.3.1.16). Genes: hisA (B9G99_04115, A0A2Z2HAN2)
  1-(5-phospho-beta-D-ribosyl)-5-[(5-phospho-beta-D-ribosylamino)methylideneamino]imidazole-4-carboxamide = 5-[(5-phospho-1-deoxy-D-ribulos-1-ylimino)methylamino]-1-(5-phospho-beta-D-ribosyl)imidazole-4-carboxamide [RHEA:15469]
Step 5 of 9: imidazole glycerol-phosphate synthase (EC 4.3.2.10). Genes: hisF (B9G99_04120, A0A2Z2H4P2)
  5-[(5-phospho-1-deoxy-D-ribulos-1-ylimino)methylamino]-1-(5-phospho-beta-D-ribosyl)imidazole-4-carboxamide + L-glutamine = D-erythro-1-(imidazol-4-yl)glycerol 3-phosphate + 5-amino-1-(5-phospho-beta-D-ribosyl)imidazole-4-carboxamide + L-glutamate + H(+) [RHEA:24793]
Step 5 of 9: imidazole glycerol-phosphate synthase (EC 4.3.2.10); glutaminase (EC 3.5.1.2). Genes: hisH (B9G99_04110, A0A2Z2H5S6)
  5-[(5-phospho-1-deoxy-D-ribulos-1-ylimino)methylamino]-1-(5-phospho-beta-D-ribosyl)imidazole-4-carboxamide + L-glutamine = D-erythro-1-(imidazol-4-yl)glycerol 3-phosphate + 5-amino-1-(5-phospho-beta-D-ribosyl)imidazole-4-carboxamide + L-glutamate + H(+) [RHEA:24793]
  L-glutamine + H2O = L-glutamate + NH4(+) [RHEA:15889]
Step 6 of 9: imidazoleglycerol-phosphate dehydratase (EC 4.2.1.19). Genes: hisB (B9G99_04105, A0A2Z2HA68)
  D-erythro-1-(imidazol-4-yl)glycerol 3-phosphate = 3-(imidazol-4-yl)-2-oxopropyl phosphate + H2O [RHEA:11040]
Step 7 of 9: histidinol-phosphate transaminase (EC 2.6.1.9). Genes: hisC (B9G99_04170, A0A2Z2H5T3)
  L-histidinol phosphate + 2-oxoglutarate = 3-(imidazol-4-yl)-2-oxopropyl phosphate + L-glutamate [RHEA:23744]
Step 9 of 9: histidinol dehydrogenase (EC 1.1.1.23). Genes: hisD (B9G99_16280, A0A2Z2HFP7)
  L-histidinol + 2 NAD(+) + H2O = L-histidine + 2 NADH + 3 H(+) [RHEA:20641]

Not placed at a step:
Other members. Genes: hisZ (B9G99_01065, A0A2Z2H8P4)

Pathway: L-histidine biosynthesis (amino-acid biosynthesis) in Kushneria konosiri.
